L-isoleucine biosynthesis I (from threonine)

Organism: Ostreococcus lucimarinus
Source: OlucimarinusCyc enzyme list, placed on PMN pathways by enzyme name (computationally predicted pathway/genome database)

Identifier: ILEUSYN-PWY
Pathway class: L-isoleucine Biosynthesis
Part of: superpathway of branched chain amino acid biosynthesis; superpathway of L-isoleucine biosynthesis I; superpathway of isoleucine and valine biosynthesis
Linked pathways: L-threonine -> L-threonine biosynthesis
Evidence in the reference record: experimental

Summary (from the reference record of this pathway):
All three branched-chain amino acids, leucine, isoleucine and valine, are essential amino acids, which human and animals must obtain from their diet. The biosynthesis pathways in plants are largely inferred from microbial pathways. Valine and leucine are both derived from pyruvate. Their biosynthesis shares the same initial steps. On the other hand, isoleucine is derived from threonine. However, the isoleucine biosynthesis pathway is almost parallel to valine biosynthesis, except for its first step which involves a threonine deaminase. These two pathways share four common enzymes, each enzyme has dual substrate specificity. Many steps in the branched-chain amino acid biosynthesis pathways are commercially significant targets for herbicides. They include threonine deaminase, acetolactate synthase, and ketol-acid reductoisomerase. This pathway occurs in plastids.

Reactions in order:
1. L-threonine => (Z)-2-aminobutenoate + H2O (RXN-15122)
   enzyme: threonine deaminase, encoded by GWEUK.2.370.1, E_GWEUK.12.91.1
2. (Z)-2-aminobutenoate => 2-iminobutanoate (RXN-15121; spontaneous)
3. 2-iminobutanoate + H2O => 2-oxobutanoate + ammonium (EC 3.5.99.10; RXN-15123; spontaneous)
   follows step 1
4. H+ + pyruvate + 2-oxobutanoate => (S)-2-aceto-2-hydroxybutanoate + CO2 (EC 2.2.1.6; ACETOOHBUTSYN-RXN)
   no enzyme is linked to this step in the database
   follows step 1
5. H+ + (S)-2-aceto-2-hydroxybutanoate + NADPH => (R)-2,3-dihydroxy-3-methylpentanoate + NADP+ (EC 1.1.1.86; ACETOOHBUTREDUCTOISOM-RXN)
   no enzyme is linked to this step in the database
6. (R)-2,3-dihydroxy-3-methylpentanoate => (3S)-3-methyl-2-oxopentanoate + H2O (EC 4.2.1.9; DIHYDROXYMETVALDEHYDRAT-RXN)
   no enzyme is linked to this step in the database
7. L-glutamate + (3S)-3-methyl-2-oxopentanoate => L-isoleucine + 2-oxoglutarate (EC 2.6.1.42; BRANCHED-CHAINAMINOTRANSFERILEU-RXN)
   no enzyme is linked to this step in the database

Genes (2): GWEUK.2.370.1, E_GWEUK.12.91.1
